Organism: Ceratophyllum demersum
Source: MapMan bin assignment (PLAZA 5.0)

Activation factor (2):
CDE09G0992, CDE02G0080

Activation factor (3):
CDE05G0377, CDE02G4659, CDE05G1510

Repression factor (2):
CDE02G4099, CDE04G3361

Repression factor (1):
CDE07G1991

MapMan bin: Multi-process regulation > circadian clock system > morning element regulation
Identifier: 27.1.5
Parent bin: Multi-process regulation > circadian clock system
Child terms with annotated genes: Multi-process regulation > circadian clock system > morning element regulation > activation factor (LWD) (2); Multi-process regulation > circadian clock system > morning element regulation > activation factor (TCP20) (3); Multi-process regulation > circadian clock system > morning element regulation > repression factor (CHE) (2); Multi-process regulation > circadian clock system > morning element regulation > repression factor (TZP) (1)
